EMBL GEMs Gordonia desulfuricans NBRC 100010: Glutamate metabolism
Organism: Gordonia desulfuricans NBRC 100010
6 reactions and 9 genes.
The model file names no subsystems; reactions are grouped by the subsystem or pathway that their identifiers have in BiGG, VMH, KEGG or MetaCyc, so a group may be only a fragment of its pathway.

- ATP + L-Glutamate + Ammonium → ADP + L-Glutamine + H+ + Phosphate in the cytosol. Glutamine synthetase (EC 6.3.1.2), encoded by WP_020790103.1 or WP_053776909.1.
- L-Glutamine + H2O → L-Glutamate + Ammonium in the cytosol. Glutaminase (EC 6.3.5.5), encoded by WP_082365671.1 or WP_083534399.1.
- L-Glutamate + H+ → 4-Aminobutanoate + CO2 in the cytosol. Glutamate Decarboxylase (EC 4.1.1.15), encoded by WP_059037223.1.
- L-Glutamate + H2O + Nicotinamide adenine dinucleotide → 2-Oxoglutarate + H+ + Nicotinamide adenine dinucleotide - reduced + Ammonium in the cytosol. Glutamate dehydrogenase  NAD (EC 1.4.1.4), encoded by WP_059035153.1.
- L-Glutamate + H2O + Nicotinamide adenine dinucleotide phosphate ⇌ 2-Oxoglutarate + H+ + Nicotinamide adenine dinucleotide phosphate - reduced + Ammonium in the cytosol. Glutamate dehydrogenase (NADP) (EC 1.4.1.4), encoded by WP_020792636.1.
- 2-Oxoglutarate + L-Glutamine + H+ + Nicotinamide adenine dinucleotide phosphate - reduced → 2 L-Glutamate + Nicotinamide adenine dinucleotide phosphate in the cytosol. Glutamate synthase (NADPH) (EC 1.4.1.13), encoded by WP_059037390.1 and WP_059037392.1.

Genes: WP_020790103.1, WP_053776909.1, WP_059037223.1, WP_059035153.1, WP_020792636.1, WP_082365671.1, WP_083534399.1, WP_059037390.1, WP_059037392.1